Pathway: Cobalamin transport and metabolism - Gloeocapsopsis dulcis
KEGG pathway gdu04980
Organism: Gloeocapsopsis dulcis (Prokaryotes > Bacteria > Cyanobacteriota > Gloeocapsopsis)
Projected from a reference pathway through KEGG orthologs, so not all of it need apply to this organism.
Class: Organismal Systems > Digestive system

[Interactions and regulation (reference wiring, genes placed by orthology)]
* P0S91_18170 [MMAB] activates Cob(II)alamin by binding.

[Genes]
* P0S91_18170: P-loop NTPase family protein [K00798; EC 2.5.1.17]
* metH (P0S91_12555): methionine synthase [K00548; EC 2.1.1.13]
